Galactose metabolism in Kineothrix alysoides

Class: Carbohydrate metabolism. Proteins placed by automatic annotation (unreviewed entries).

Member: galactokinase (EC 2.7.1.6). Genes: galK (EDD76_11611, A0A4R1QQE5)
  alpha-D-galactose + ATP = alpha-D-galactose 1-phosphate + ADP + H(+) [RHEA:13553]
Member: UDP-glucose--hexose-1-phosphate uridylyltransferase (EC 2.7.7.12). Genes: galT (EDD76_11612, A0A4V2QB62)
  alpha-D-galactose 1-phosphate + UDP-alpha-D-glucose = alpha-D-glucose 1-phosphate + UDP-alpha-D-galactose [RHEA:13989]
Member: UDP-glucose 4-epimerase (EC 5.1.3.2). Genes: EDD76_101301 (A0A4R1R6K1)
  UDP-alpha-D-glucose = UDP-alpha-D-galactose [RHEA:22168]
